Organism: Triticum turgidum
Source: MapMan bin assignment (PLAZA 5.0)

Genes assigned to this bin (8):
TRITD4Bv1G126360, TRITD4Av1G045350, TRITD1Av1G165420, TRITD1Av1G165410, TRITD5Av1G017640, TRITD5Bv1G017080, TRITD1Bv1G151000, TRITD1Bv1G150970

MapMan bin: Vesicle trafficking > post-Golgi trafficking > vesicle tethering > RAB-GTPase membrane association > RAB-GTPase GDP-dissociation inhibitor (RAB-GDI)
Identifier: 22.3.4.4.2
Parent bin: Vesicle trafficking > post-Golgi trafficking > vesicle tethering > RAB-GTPase membrane association
